A KEGG organism pathway
Organism: Dipodomys merriami (Merriam's kangaroo rat) (Eukaryotes > Animals > Mammals > Rodents)
Derived from the reference map by orthology, which does not show that the pathway is active here.
Only part of this genome's gene assignments is listed here.

Reaction sequence 1
(1) N-Acylsphingosine => Galactosylceramide. UDP-alpha-D-galactose + N-Acylsphingosine <=> UDP + Galactosylceramide (R01500, EC 2.4.1.47). Catalysed by ceramide galactosyltransferase: Ugt8 (138827007).
(2) Galactosylceramide => Sulfatide. 3'-Phosphoadenylyl sulfate + Galactosylceramide <=> Adenosine 3',5'-bisphosphate + Sulfatide (R04017, EC 2.8.2.11). Catalysed by galactosylceramide sulfotransferase: Gal3st1 (138808374).
(3) New starting compound: 1-Alkyl-2-acylglycerol => Galactosyl-1-alkyl-2-acylglycerol. 1-Alkyl-2-acylglycerol + UDP-alpha-D-galactose <=> Galactosyl-1-alkyl-2-acylglycerol + UDP (R10804, EC 2.4.1.47). Catalysed by ceramide galactosyltransferase: Ugt8.
(4) Galactosyl-1-alkyl-2-acylglycerol => Seminolipid. 3'-Phosphoadenylyl sulfate + Galactosyl-1-alkyl-2-acylglycerol <=> Adenosine 3',5'-bisphosphate + Seminolipid (R10805, EC 2.8.2.11). Catalysed by galactosylceramide sulfotransferase: Gal3st1.

Further reactions
* 1-(1-Alkenyl)-sn-glycero-3-phosphocholine => sn-Glycero-3-phosphocholine. 1-(1-Alkenyl)-sn-glycero-3-phosphocholine + H2O <=> Aldehyde + sn-Glycero-3-phosphocholine (R02745, EC 3.3.2.2). Catalysed by alkenylglycerophosphocholine hydrolase: Tmem86b (138812499), Tmem86a (138834059).
* sn-Glycero-3-phosphoethanolamine => 1-(1-Alkenyl)-sn-glycero-3-phosphoethanolamine. 1-(1-Alkenyl)-sn-glycero-3-phosphoethanolamine + H2O <=> Aldehyde + sn-Glycero-3-phosphoethanolamine (R03415, EC 3.3.2.2). Catalysed by alkenylglycerophosphocholine hydrolase: Tmem86b, Tmem86a.
* 1-(1-Alkenyl)-sn-glycero-3-phosphoethanolamine => O-1-Alk-1-enyl-2-acyl-sn-glycero-3-phosphoethanolamine. Acyl-CoA + 1-(1-Alkenyl)-sn-glycero-3-phosphoethanolamine <=> CoA + O-1-Alk-1-enyl-2-acyl-sn-glycero-3-phosphoethanolamine (R04413, EC 2.3.1.121). Catalysed by lysophospholipid acyltransferase: Lpcat4 (138816157).
* O-1-Alk-1-enyl-2-acyl-sn-glycero-3-phosphoethanolamine => 1-(1-Alkenyl)-sn-glycero-3-phosphoethanolamine. O-1-Alk-1-enyl-2-acyl-sn-glycero-3-phosphoethanolamine + H2O <=> 1-(1-Alkenyl)-sn-glycero-3-phosphoethanolamine + Carboxylate (R07379, EC 3.1.1.4). Catalysed by secretory phospholipase A2: Pla2g3 (138808503), 138808523, Pla2g10 (138814462), 138825547, Pla2g12b (138825682), Pla2g12a (138826989), 138829811, Pla2g2f (138838003), Pla2g2d (138838358), Pla2g5 (138838361), Pla2g2e (138838362); cytosolic phospholipase A2: 138812174, 138812559, Pla2g4d (138816133), Pla2g4b (138816149), Pla2g4e (138816244), Pla2g4f (138816246), Pla2g4a (138835735); calcium-independent phospholipase A2: Pla2g6 (138811739).
* 1-(1-Alkenyl)-sn-glycero-3-phosphoethanolamine => 1-(1-Alkenyl)-sn-glycerol. 1-(1-Alkenyl)-sn-glycero-3-phosphoethanolamine + H2O <=> 1-(1-Alkenyl)-sn-glycerol + Ethanolamine phosphate (R07380, EC 3.1.4.-). Catalysed by ectonucleotide pyrophosphatase/phosphodiesterase family member 6: Enpp6 (138823041).
* 1-(1-Alkenyl)-sn-glycero-3-phosphoethanolamine => 1-(1-Alkenyl)-sn-glycero-3-phosphate. 1-(1-Alkenyl)-sn-glycero-3-phosphoethanolamine + H2O <=> 1-(1-Alkenyl)-sn-glycero-3-phosphate + Ethanolamine (R07388, EC 3.1.4.39). Catalysed by ectonucleotide pyrophosphatase/phosphodiesterase family member 2: Enpp2 (138805966).
* O-1-Alk-1-enyl-2-acyl-sn-glycero-3-phosphoethanolamine <=> 1-Alkenyl-2-acylglycerol. O-1-Alk-1-enyl-2-acyl-sn-glycero-3-phosphoethanolamine + CMP <=> 1-Alkenyl-2-acylglycerol + CDP-ethanolamine (R07384, EC 2.7.8.1). Catalysed by ethanolaminephosphotransferase: Selenoi (138829107); choline/ethanolamine phosphotransferase: Cept1 (138816496).
* O-1-Alk-1-enyl-2-acyl-sn-glycero-3-phosphoethanolamine => 2-Acyl-1-(1-alkenyl)-sn-glycero-3-phosphate. O-1-Alk-1-enyl-2-acyl-sn-glycero-3-phosphoethanolamine + H2O <=> 2-Acyl-1-(1-alkenyl)-sn-glycero-3-phosphate + Ethanolamine (R07385, EC 3.1.4.4). Catalysed by phospholipase D1/2: Pld1 (138806484), Pld2 (138813290).
* 1-Alkyl-2-acetyl-sn-glycerol => 2-Acetyl-1-alkyl-sn-glycero-3-phosphocholine. CDP-choline + 1-Alkyl-2-acetyl-sn-glycerol <=> CMP + 2-Acetyl-1-alkyl-sn-glycero-3-phosphocholine (R04321, EC 2.7.8.2). Catalysed by diacylglycerol cholinephosphotransferase: Chpt1 (138805961); choline/ethanolamine phosphotransferase: Cept1.
* 2-Acetyl-1-alkyl-sn-glycero-3-phosphocholine => 1-Organyl-2-lyso-sn-glycero-3-phosphocholine. 2-Acetyl-1-alkyl-sn-glycero-3-phosphocholine + H2O <=> 1-Organyl-2-lyso-sn-glycero-3-phosphocholine + Acetate (R04452, EC 3.1.1.47). Catalysed by platelet-activating factor acetylhydrolase: Pla2g7 (138828004), Pafah2 (138838274); platelet-activating factor acetylhydrolase IB subunit alpha: Pafah1b1 (138830778); platelet-activating factor acetylhydrolase IB subunit beta/gamma: Pafah1b3 (138811262), 138813666, Pafah1b2 (138838965).
* 1-Organyl-2-lyso-sn-glycero-3-phosphocholine => 2-Acetyl-1-alkyl-sn-glycero-3-phosphocholine. Acetyl-CoA + 1-Organyl-2-lyso-sn-glycero-3-phosphocholine <=> CoA + 2-Acetyl-1-alkyl-sn-glycero-3-phosphocholine (R03437, EC 2.3.1.67). Catalysed by lysophosphatidylcholine acyltransferase / lyso-PAF acetyltransferase: Lpcat2 (138806899), 138816975, Lpcat1 (138841456); lysophospholipid acyltransferase: Lpcat4.
* 1-Organyl-2-lyso-sn-glycero-3-phosphocholine => 1-Radyl-2-acyl-sn-glycero-3-phosphocholine. Acyl-CoA + 1-Organyl-2-lyso-sn-glycero-3-phosphocholine <=> CoA + 1-Radyl-2-acyl-sn-glycero-3-phosphocholine (R03438, EC 2.3.1.23). Catalysed by lysophosphatidylcholine acyltransferase / lyso-PAF acetyltransferase: Lpcat2, 138816975, Lpcat1.
* 1-Radyl-2-acyl-sn-glycero-3-phosphocholine => 1-Organyl-2-lyso-sn-glycero-3-phosphocholine. 1-Radyl-2-acyl-sn-glycero-3-phosphocholine + H2O <=> 1-Organyl-2-lyso-sn-glycero-3-phosphocholine + Carboxylate (R07387, EC 3.1.1.4). Catalysed by secretory phospholipase A2: Pla2g3, 138808523, Pla2g10, 138825547, Pla2g12b, Pla2g12a, 138829811, Pla2g2f, Pla2g2d, Pla2g5, Pla2g2e; cytosolic phospholipase A2: 138812174, 138812559, Pla2g4d, Pla2g4b, Pla2g4e, Pla2g4f, Pla2g4a; calcium-independent phospholipase A2: Pla2g6.
* 2-Acyl-1-alkyl-sn-glycero-3-phosphate => 1-Alkyl-2-acylglycerol. 2-Acyl-1-alkyl-sn-glycero-3-phosphate + H2O <=> 1-Alkyl-2-acylglycerol + Orthophosphate (R04162, EC 3.1.3.4). Catalysed by phospholipid phosphatase: Plpp3 (138803304), 138817495, Plpp2 (138817837), Plpp1 (138840793).
* 1-Alkyl-2-acylglycerol => 1-Alkyl-2-acylglycerophosphoethanolamine. CDP-ethanolamine + 1-Alkyl-2-acylglycerol <=> CMP + 1-Alkyl-2-acylglycerophosphoethanolamine (R06364, EC 2.7.8.1). Catalysed by ethanolaminephosphotransferase: Selenoi; choline/ethanolamine phosphotransferase: Cept1.
* 1-Alkyl-2-acylglycerophosphoethanolamine => O-1-Alk-1-enyl-2-acyl-sn-glycero-3-phosphoethanolamine. 1-Alkyl-2-acylglycerophosphoethanolamine + 2 Ferrocytochrome b5 + Oxygen + 2 H+ <=> O-1-Alk-1-enyl-2-acyl-sn-glycero-3-phosphoethanolamine + 2 Ferricytochrome b5 + 2 H2O (R04571, EC 1.14.19.77). Catalysed by plasmanylethanolamine desaturase: 138805265.
* 1-Alkyl-2-acylglycerol => 1-Radyl-2-acyl-sn-glycero-3-phosphocholine. 1-Alkyl-2-acylglycerol + CDP-choline <=> 1-Radyl-2-acyl-sn-glycero-3-phosphocholine + CMP (R07389, EC 2.7.8.2). Catalysed by diacylglycerol cholinephosphotransferase: Chpt1; choline/ethanolamine phosphotransferase: Cept1.
* Acylglycerone phosphate => O-Alkylglycerone phosphate. Acylglycerone phosphate + Long-chain alcohol <=> O-Alkylglycerone phosphate + Long-chain acid anion (R04311, EC 2.5.1.26). Catalysed by alkyldihydroxyacetonephosphate synthase: Agps (138825627).

This pathway is Ether lipid metabolism - Dipodomys merriami (Merriam's kangaroo rat).
KEGG pathway dmer00565
Class: Metabolism > Lipid metabolism

Modules complete in this genome
* Sulfoglycolipids biosynthesis, ceramide/1-alkyl-2-acylglycerol => sulfatide/seminolipid (M00067)
